A KEGG organism pathway
Organism: Paraburkholderia megapolitana (Prokaryotes > Bacteria > Betaproteobacteria > Paraburkholderia)
The steps and any description are KEGG's general ones. This genome's genes are matched to them by orthology.

Reactions
- Benzaldehyde => Benzoate. Benzaldehyde + NAD+ + H2O <=> Benzoate + NADH + H+ (R01419, EC 1.2.1.28). Catalysed by benzaldehyde dehydrogenase (NAD): FNZ07_01895, FNZ07_08835.
- 3-Hydroxybenzaldehyde => 3-Hydroxybenzoate. 3-Hydroxybenzaldehyde + NAD+ + H2O <=> 3-Hydroxybenzoate + NADH + H+ (R07667, EC 1.2.1.28). Catalysed by benzaldehyde dehydrogenase (NAD): FNZ07_01895, FNZ07_08835.
- 4-Cresol => 4-Hydroxybenzaldehyde. 4-Cresol + 4 Oxidized azurin + H2O <=> 4-Hydroxybenzaldehyde + 4 Reduced azurin + 4 H+ (R02675, EC 1.17.9.1). Catalysed by 4-cresol dehydrogenase (hydroxylating) flavoprotein subunit: FNZ07_21495.
- 4-Hydroxybenzaldehyde => 4-Hydroxybenzoate. 4-Hydroxybenzaldehyde + NAD+ + H2O <=> 4-Hydroxybenzoate + NADH + H+ (R01293, EC 1.2.1.28). Catalysed by benzaldehyde dehydrogenase (NAD): FNZ07_01895, FNZ07_08835.
- 3-Chloro-2-methyldienelactone => 3-Chloro-2-methylmaleylacetate. 3-Chloro-2-methyldienelactone + H2O <=> 3-Chloro-2-methylmaleylacetate (R09220, EC 3.1.1.45). Catalysed by carboxymethylenebutenolidase: FNZ07_06465.
- 2-Chloro-5-methyl-cis-dienelactone => 2-Chloro-5-methylmaleylacetate. 2-Chloro-5-methyl-cis-dienelactone + H2O <=> 2-Chloro-5-methylmaleylacetate (R09222, EC 3.1.1.45). Catalysed by carboxymethylenebutenolidase: FNZ07_06465.
- 2-Chloro-5-methylmaleylacetate => 5-Methylmaleylacetate. 2-Chloro-5-methylmaleylacetate + NADH + H+ <=> 5-Methylmaleylacetate + NAD+ + Hydrochloric acid (R09223, EC 1.3.1.32). Catalysed by maleylacetate reductase: FNZ07_23630.
- 5-Methylmaleylacetate => 2-Methyl-3-oxoadipate. 5-Methylmaleylacetate + NADH + H+ <=> 2-Methyl-3-oxoadipate + NAD+ (R09224, EC 1.3.1.32). Catalysed by maleylacetate reductase: FNZ07_23630.
- 2,4-Dimethylphenol => 4-Hydroxy-3-methylbenzaldehyde. 2,4-Dimethylphenol + 4 Oxidized azurin + H2O <=> 4-Hydroxy-3-methylbenzaldehyde + 4 Reduced azurin + 4 H+ (R11194, EC 1.17.9.1). Catalysed by 4-cresol dehydrogenase (hydroxylating) flavoprotein subunit: FNZ07_21495.

Compounds on the reference map, across all species
Succinyl-CoA; 4-Hydroxybenzoate; Benzoate; 3,4-Dihydroxybenzoate; Benzaldehyde; Benzoyl-CoA; Benzyl alcohol; 3-Hydroxybenzoate; 4-Hydroxybenzaldehyde; Toluene; 3-Cresol; 4-Cresol; o-Cresol; 4-Sulfobenzoate; 2,3-Dihydroxytoluene; 3-Hydroxybenzaldehyde; 3-Hydroxybenzyl alcohol; 3-Methyl-cis,cis-hexadienedioate; 3-Methylmuconolactone; 4-Methylmuconolactone; Toluene-cis-dihydrodiol; Toluene-4-sulfonate; 4-Sulfobenzyl alcohol; 4-Sulfobenzaldehyde; 4-Methylcatechol; Benzylsuccinate; Benzylsuccinyl-CoA; E-Phenylitaconyl-CoA; (2S)-[(R)-Hydroxy(phenyl)methyl]succinyl-CoA; (S)-2-Benzoylsuccinyl-CoA; 2,4-Dimethylphenol; 2,4-Dichlorotoluene; 4,6-Dichloro-3-methyl-cis-1,2-dihydroxycyclohexa-3,5-diene; 4,6-Dichloro-3-methylcatechol; 3,5-Dichloro-2-methylmuconate; 2-Chloro-5-methyl-cis-dienelactone; 2-Chloro-5-methylmaleylacetate; 5-Methylmaleylacetate; 2-Methyl-3-oxoadipate; 3,5-Dichloro-2-methylmuconolactone; 3-Chloro-2-methyldienelactone; 3-Chloro-2-methylmaleylacetate; 4-Methyl-3-oxoadipate-enol-lactone; 4-Methyl-3-oxoadipate; 4-Hydroxy-3-methylbenzaldehyde; 4-Hydroxy-3-methylbenzoate; 4-Hydroxyisophthalate

Name of this pathway: Toluene degradation - Paraburkholderia megapolitana
KEGG pathway pmeg00623
Class: Metabolism > Xenobiotics biodegradation and metabolism

Related pathways
- Benzoate degradation; Xylene degradation
